A KEGG organism pathway
Organism: Pogoniulus pusillus (red-fronted tinkerbird) (Eukaryotes > Animals > Birds > other Telluraves)
The steps and any description are KEGG's general ones. This genome's genes are matched to them by orthology.
Only part of this genome's gene assignments is listed here.

## Interactions and regulation (reference wiring, genes placed by orthology)
Calcium cation binds GUCA1C group (GUCA1C, GUCA1B, GUCA1A, 135174468 [GUCA1]).
GUCA1C group inhibits 135188828 [GUCY2F].
135188828 [GUCY2F] activates 3',5'-Cyclic GMP.
Calcium cation binds CALM1 group (CALM1, CALML4, CALM2, 135175152 [CALM]).
CALM1 group inhibits CNGA1/CNGB1.
3',5'-Cyclic GMP binds CNGA1/CNGB1.
GRK7 inhibits RHO/135191407 [RHO] by phosphorylation.
RHO/135191407 [RHO] activates GNAT1/GNAT2/GNB1.
GNAT1/GNAT2/GNB1 activates PDE6B/PDE6G.
SAG inhibits RHO/135191407 [RHO].
RGS9 inhibits GNAT1/GNAT2/GNB1.
Magnesium cation binds GUCA1C group.
GUCA1C group activates 135188828 [GUCY2F].
RHO/135191407 [RHO] binds 11-cis-Retinal.
Retinal binds RHO/135191407 [RHO].
3',5'-Cyclic GMP dissociates from CNGA1/CNGB1.

## Genes
GRK7 (135186938): rhodopsin kinase [K00909; EC 2.7.11.14]
135175152: calmodulin [K02183]
CALM1 (135179602): calmodulin [K02183]
CALML4 (135182714): calmodulin [K02183]
CALM2 (135183401): calmodulin [K02183]
RHO (135182181): rhodopsin [K04250]
135191407: rhodopsin [K04250]
GNB1 (135190504): guanine nucleotide-binding protein G(I)/G(S)/G(T) subunit beta-1 [K04536]
GNAT1 (135182220): guanine nucleotide-binding protein G(t) subunit alpha 1/2 [K04631]
GNAT2 (135191568): guanine nucleotide-binding protein G(t) subunit alpha 1/2 [K04631]
CNGA1 (135178515): cyclic nucleotide gated channel alpha 1 [K04948]
CNGB1 (135184178): cyclic nucleotide gated channel beta 1 [K04952]
135174468: guanylate cyclase activator 1 [K08328]
GUCA1C (135175251): guanylate cyclase activator 1 [K08328]
GUCA1B (135191385): guanylate cyclase activator 1 [K08328]
GUCA1A (135191418): guanylate cyclase activator 1 [K08328]
135188828: guanylate cyclase 2F [K12322; EC 4.6.1.2]
SLC24A1 (135183105): solute carrier family 24 (sodium/potassium/calcium exchanger), member 1 [K13749]
PDE6B (135193228): rod cGMP-specific 3',5'-cyclic phosphodiesterase subunit beta [K13756; EC 3.1.4.35]
PDE6G (135179204): retinal rod rhodopsin-sensitive cGMP 3',5'-cyclic phosphodiesterase subunit gamma [K13759]
RGS9 (135179173): regulator of G-protein signaling 9 [K13765]
SAG (135187009): S-arrestin [K19627]

This pathway is Phototransduction - Pogoniulus pusillus (red-fronted tinkerbird).
KEGG pathway ppus04744
Class: Organismal Systems > Sensory system
